Organism: Carica papaya
Source: MapMan bin assignment (PLAZA 5.0)

Genes assigned to this bin (2):
- Cpa.g.sc1.390
- Cpa.g.sc190.5

MapMan bin: Protein homeostasis > ubiquitin-proteasome system > ubiquitin-fold protein conjugation > ubiquitin conjugation (ubiquitylation) > polyubiquitination > Ubc13-Uev1 conjugating E2 complex > component Ubc13
Identifier: 19.2.2.1.5.1.1
Parent bin: Protein homeostasis > ubiquitin-proteasome system > ubiquitin-fold protein conjugation > ubiquitin conjugation (ubiquitylation) > polyubiquitination > Ubc13-Uev1 conjugating E2 complex
